Organism: Marinomonas fungiae. Proteins placed by automatic annotation (unreviewed entries).

Sub-pathway: L-glutamate from L-proline
Step 2 of 2: L-glutamate gamma-semialdehyde dehydrogenase (EC 1.2.1.88); proline dehydrogenase (EC 1.5.5.2). Genes: Ga0061065_10460 (A0A0K6IKK4)
  L-glutamate 5-semialdehyde + NAD(+) + H2O = L-glutamate + NADH + 2 H(+) [RHEA:30235]
  L-proline + a quinone = (S)-1-pyrroline-5-carboxylate + a quinol + H(+) [RHEA:23784]

Pathway: L-proline degradation into L-glutamate (amino-acid degradation) in Marinomonas fungiae.
